Menaquinone biosynthesis in Neisseria dentiae

Class: Quinol/quinone metabolism. Proteins placed by automatic annotation (unreviewed entries).

Sub-pathway: menaquinol from 1,4-dihydroxy-2-naphthoate
Step 1 of 2: 1,4-dihydroxy-2-naphthoate polyprenyltransferase (EC 2.5.1.74). Genes: menA (BWD09_04900, A0A1X3DCZ6)
  an all-trans-polyprenyl diphosphate + 1,4-dihydroxy-2-naphthoate + H(+) = a 2-demethylmenaquinol + CO2 + diphosphate [RHEA:26478]
Step 2 of 2: demethylmenaquinone methyltransferase (EC 2.1.1.163); 2-methoxy-6-polyprenyl-1,4-benzoquinol methylase (EC 2.1.1.201). Genes: ubiE (BWD09_05265, A0A1X3DD50)
  a 2-demethylmenaquinol + S-adenosyl-L-methionine = a menaquinol + S-adenosyl-L-homocysteine + H(+) [RHEA:42640]
  a 2-methoxy-6-(all-trans-polyprenyl)benzene-1,4-diol + S-adenosyl-L-methionine = a 5-methoxy-2-methyl-3-(all-trans-polyprenyl)benzene-1,4-diol + S-adenosyl-L-homocysteine + H(+) [RHEA:28286]
